L-tyrosine biosynthesis in Helicocarpus griseus UAMH5409

Class: Amino-acid biosynthesis. Proteins placed by automatic annotation (unreviewed entries).

Sub-pathway: (4-hydroxyphenyl)pyruvate from prephenate (NADP(+) route)
Step 1 of 1: prephenate dehydrogenase (NADP(+)) (EC 1.3.1.13). Genes: AJ79_08471 (A0A2B7WT00)
  prephenate + NADP(+) = 3-(4-hydroxyphenyl)pyruvate + CO2 + NADPH [RHEA:21640]
